Biotin biosynthesis in Thiocapsa rosea

Class: Cofactor biosynthesis. Proteins placed by automatic annotation (unreviewed entries).

Sub-pathway: 7,8-diaminononanoate from 8-amino-7-oxononanoate (SAM route)
Step 1 of 1: adenosylmethionine--8-amino-7-oxononanoate transaminase (EC 2.6.1.62). Genes: bioA (BDD21_4275, A0A495VBM3)
  (8S)-8-amino-7-oxononanoate + S-adenosyl-L-methionine = S-adenosyl-4-methylsulfanyl-2-oxobutanoate + (7R,8S)-7,8-diammoniononanoate [RHEA:16861]

Sub-pathway: biotin from 7,8-diaminononanoate
Step 1 of 2: dethiobiotin synthase (EC 6.3.3.3). Genes: bioD (BDD21_3530, A0A495VC84)
  (7R,8S)-7,8-diammoniononanoate + CO2 + ATP = (4R,5S)-dethiobiotin + ADP + phosphate + 3 H(+) [RHEA:15805]
Step 2 of 2: biotin synthase (EC 2.8.1.6). Genes: bioB (BDD21_3709, A0A495VEF6)
  (4R,5S)-dethiobiotin + (sulfur carrier)-SH + 2 reduced [2Fe-2S]-[ferredoxin] + 2 S-adenosyl-L-methionine = (sulfur carrier)-H + biotin + 2 5'-deoxyadenosine + 2 L-methionine + 2 oxidized [2Fe-2S]-[ferredoxin] [RHEA:22060]

Not placed at a step:
Member: malonyl-[acyl-carrier protein] O-methyltransferase (EC 2.1.1.197). Genes: bioC (BDD21_3531, A0A495V9I6)
  malonyl-[ACP] + S-adenosyl-L-methionine = malonyl-[ACP] methyl ester + S-adenosyl-L-homocysteine [RHEA:17105]
Member: 8-amino-7-oxononanoate synthase (EC 2.3.1.47). Genes: bioF (BDD21_3533, A0A495VDZ2)
  6-carboxyhexanoyl-[ACP] + L-alanine + H(+) = (8S)-8-amino-7-oxononanoate + holo-[ACP] + CO2 [RHEA:42288]
Member: pimeloyl-[acyl-carrier protein] methyl ester esterase (EC 3.1.1.85). Genes: bioH (BDD21_3532, A0A495VCD1)
  6-carboxyhexanoyl-[ACP] methyl ester + H2O = 6-carboxyhexanoyl-[ACP] + methanol + H(+) [RHEA:42700]
